Organism: Cervus elaphus hippelaphus. Proteins placed by automatic annotation (unreviewed entries).

Sub-pathway: CTP from cytidine
Step 1 of 3: uridine/cytidine kinase (EC 2.7.1.48). Genes: Celaphus_00001739 (A0A212CGT8), Celaphus_00005121 (A0A212CWQ8)
  cytidine + ATP = CMP + ADP + H(+) [RHEA:24674]
  uridine + ATP = UMP + ADP + H(+) [RHEA:16825]

Pathway: CTP biosynthesis via salvage pathway (pyrimidine metabolism) in Cervus elaphus hippelaphus.
